Menaquinone biosynthesis in Streptomyces bingchenggensis BCW-1

Class: Quinol/quinone metabolism. Proteins placed by automatic annotation (unreviewed entries).

Sub-pathway: menaquinol from 1,4-dihydroxy-2-naphthoate
Step 1 of 2: 1,4-dihydroxy-2-naphthoate polyprenyltransferase (EC 2.5.1.74). Genes: menA (SBI_00217, D7BWI2)
  an all-trans-polyprenyl diphosphate + 1,4-dihydroxy-2-naphthoate + H(+) = a 2-demethylmenaquinol + CO2 + diphosphate [RHEA:26478]
Step 2 of 2: demethylmenaquinone methyltransferase (EC 2.1.1.163). Genes: menG (SBI_06094, D7CI14)
  a 2-demethylmenaquinol + S-adenosyl-L-methionine = a menaquinol + S-adenosyl-L-homocysteine + H(+) [RHEA:42640]

Not placed at a step:
Member: futalosine hydrolase (EC 3.2.2.26). Genes: mqnB (SBI_04915, D7C1D4)
  futalosine + H2O = dehypoxanthine futalosine + hypoxanthine [RHEA:25904]
Member: aminodeoxyfutalosine synthase (EC 2.5.1.120). Genes: mqnE (SBI_06076, D7CHZ6)
  3-[(1-carboxyvinyl)-oxy]benzoate + S-adenosyl-L-methionine + H2O = 6-amino-6-deoxyfutalosine + hydrogencarbonate + L-methionine + H(+) [RHEA:33075]
Member: cyclic dehypoxanthinyl futalosine synthase (EC 1.21.98.1). Genes: mqnC (SBI_06092, D7CI12)
  dehypoxanthine futalosine + S-adenosyl-L-methionine = cyclic dehypoxanthinylfutalosinate + 5'-deoxyadenosine + L-methionine + H(+) [RHEA:33083]
Member: 5,8-dihydroxy-2-naphthoate synthase (EC 4.1.99.29). Genes: mqnD (SBI_04916, D7C1D5)
  cyclic dehypoxanthinylfutalosinate = 1,4-dihydroxy-6-naphthoate + dihydroxyacetone [RHEA:33087]
Member: chorismate dehydratase (EC 4.2.1.151). Genes: mqnA (SBI_06090, D7CI10)
  chorismate = 3-[(1-carboxyvinyl)-oxy]benzoate + H2O [RHEA:40051]
